MapMan bin: Protein modification > phosphorylation > atypical protein kinase (RIO)
Species: Solanum tuberosum
Database: MapMan bin assignment (PLAZA 5.0)
Identifier: 18.4.21
Parent bin: Protein modification > phosphorylation

Genes assigned to this bin (2):
- LOC102605493 (serine/threonine-protein kinase RIO1-like)
- LOC102579428 (serine/threonine-protein kinase rio2)
